Pathway: Proteasome - Haliotis rubra (blacklip abalone)
KEGG pathway hrj03050
Organism: Haliotis rubra (blacklip abalone) (Eukaryotes > Animals > other Protostomes > Mollusks)
Genes are placed on KEGG's reference pathway by orthology. The organism may not use every step.
Class: Genetic Information Processing > Folding, sorting and degradation

[Genes]
  124262662: 26S proteasome non-ATPase regulatory subunit 3-like [K03033]
  124254624: 26S proteasome non-ATPase regulatory subunit 9-like [K06693]
  124273564: 26S proteasome non-ATPase regulatory subunit 11-like [K03036]
  124258684: LOW QUALITY PROTEIN: 26S proteasome non-ATPase regulatory subunit 6-like [K03037]
  124260297: 26S proteasome non-ATPase regulatory subunit 7-like [K03038]
  124281265: 26S proteasome non-ATPase regulatory subunit 13-like [K03039]
  124291352: 26S proteasome non-ATPase regulatory subunit 14 isoform X1 [K03030]
  124270942: 26S proteasome non-ATPase regulatory subunit 8-like isoform X1 [K03031]
  124278642: 26S proteasome complex subunit SEM1-like [K10881]
  124282950: 26S proteasome non-ATPase regulatory subunit 4-like [K03029]
  124268734: 26S proteasome non-ATPase regulatory subunit 2-like [K03028]
  124266753: LOW QUALITY PROTEIN: 26S proteasome non-ATPase regulatory subunit 1-like [K03032]
  124276198: proteasomal ubiquitin receptor ADRM1-like [K06691]
  124266007: 26S proteasome regulatory subunit 7 [K03061]
  124275552: 26S proteasome regulatory subunit 4 [K03062]
  124281664: LOW QUALITY PROTEIN: 26S proteasome regulatory subunit 8-like [K03066]
  124253428: LOW QUALITY PROTEIN: 26S proteasome regulatory subunit 10B-like [K03064]
  124262367: 26S proteasome regulatory subunit 6A-B [K03065]
  124283653: 26S proteasome regulatory subunit 6B [K03063]
  124259773: proteasome activator complex subunit 3-like isoform X1 [K06698]
  124289790: LOW QUALITY PROTEIN: proteasome activator complex subunit 4-like [K06699]
  124255328: proteasome subunit alpha type-6-like [K02730; EC 3.4.25.1]
  124259575: proteasome subunit alpha type-2 [K02726; EC 3.4.25.1]
  124282435: proteasome subunit alpha type-4-like [K02728; EC 3.4.25.1]
  124260331: proteasome subunit alpha type-7-like [K02731; EC 3.4.25.1]
  124268373: proteasome subunit alpha type-5 [K02729; EC 3.4.25.1]
  124274669: proteasome subunit alpha type-5 [K02729; EC 3.4.25.1]
  124259111: proteasome subunit alpha type-1-like [K02725; EC 3.4.25.1]
  124260844: proteasome subunit alpha type-3-like [K02727; EC 3.4.25.1]
  124287263: proteasome subunit beta type-6-like [K02738; EC 3.4.25.1]
  124275831: proteasome subunit beta type-7-like [K02739; EC 3.4.25.1]
  124278231: proteasome subunit beta type-3-like [K02735; EC 3.4.25.1]
  124272805: proteasome subunit beta type-2-like [K02734; EC 3.4.25.1]
  124257296: proteasome subunit beta type-5-like [K02737; EC 3.4.25.1]
  124280803: proteasome subunit beta type-1-B-like [K02732; EC 3.4.25.1]
  124288293: LOW QUALITY PROTEIN: proteasome subunit beta type-4-like [K02736; EC 3.4.25.1]
  124257407: proteasome inhibitor PI31 subunit-like [K06700]
  124274157: proteasome maturation protein-like isoform X1 [K11599]
